Glyoxylate cycle in Aneurinibacillus migulanus

Class: Carbohydrate metabolism. Proteins placed by automatic annotation (unreviewed entries).

Sub-pathway: (S)-malate from isocitrate
Step 2 of 2: malate synthase (EC 2.3.3.9). Genes: AF333_11405 (A0A0D1WI83)
  glyoxylate + acetyl-CoA + H2O = (S)-malate + CoA + H(+) [RHEA:18181]
